Organism: Allium sativum
Source: MapMan bin assignment (PLAZA 5.0)

Genes assigned to this bin (1):
- Asa6G06249

MapMan bin: Photosynthesis > calvin cycle > ribulose-1,5-bisphosphat carboxylase/oxygenase (RuBisCo) activity > RuBisCo regulation > lysine N-methyltransferase (RbcMT)
Identifier: 1.2.1.3.1
Parent bin: Photosynthesis > calvin cycle > ribulose-1,5-bisphosphat carboxylase/oxygenase (RuBisCo) activity > RuBisCo regulation
